Organism: Pseudoduganella namucuonensis. Proteins placed by automatic annotation (unreviewed entries).

Member: anhydro-N-acetylmuramic acid kinase (EC 2.7.1.170). Genes: anmK (SAMN05216552_100188, A0A1I7EU74)
  1,6-anhydro-N-acetyl-beta-muramate + ATP + H2O = N-acetyl-D-muramate 6-phosphate + ADP + H(+) [RHEA:24952]
Member: N-acetylmuramic acid 6-phosphate etherase (EC 4.2.1.126). Genes: murQ (SAMN05216552_10747, A0A1I7M760)
  N-acetyl-D-muramate 6-phosphate + H2O = N-acetyl-D-glucosamine 6-phosphate + (R)-lactate [RHEA:26410]
Member: UDP-N-acetylmuramate L-alanyl-gamma-D-glutamyl-meso-2,6-diaminoheptanedioate ligase (EC 6.3.2.45). Genes: mpl (SAMN05216552_103048, A0A1I7LIV3)
  UDP-N-acetyl-alpha-D-muramate + L-alanyl-gamma-D-glutamyl-meso-2,6-diaminopimelate + ATP = UDP-N-acetyl-alpha-D-muramoyl-L-alanyl-gamma-D-glutamyl-meso-2,6-diaminopimelate + ADP + phosphate + H(+) [RHEA:29563]

Pathway: peptidoglycan recycling (cell wall biogenesis) in Pseudoduganella namucuonensis.
